3-deoxy-D-manno-octulosonate biosynthesis in Francisella tularensis subsp. tularensis SCHU S4

Class: Carbohydrate biosynthesis. Proteins placed by automatic annotation (unreviewed entries).

Sub-pathway: 3-deoxy-D-manno-octulosonate from D-ribulose 5-phosphate
Step 2 of 3: 3-deoxy-8-phosphooctulonate synthase (EC 2.5.1.55). Genes: kdsA (FTT_0701, Q5NGX5)
  D-arabinose 5-phosphate + phosphoenolpyruvate + H2O = 3-deoxy-alpha-D-manno-2-octulosonate-8-phosphate + phosphate [RHEA:14053]
